A KEGG organism pathway
Organism: Staphylococcus xylosus SMQ-121 (Prokaryotes > Bacteria > Bacilli > Staphylococcus)
Projected from a reference pathway through KEGG orthologs, so not all of it need apply to this organism.

[Reaction sequence 1 (genes listed for only part of it)]
1) Pyruvate => (R)-2-Methylmalate. Reaction R07399. No gene is listed for this step.
2) (R)-2-Methylmalate <=> 2-Methylmaleate. (R)-2-Methylmalate <=> 2-Methylmaleate + H2O (R03896, EC 4.2.1.35). Catalysed by 3-isopropylmalate/(R)-2-methylmalate dehydratase large subunit: SXYLSMQ121_0847; 3-isopropylmalate/(R)-2-methylmalate dehydratase small subunit: SXYLSMQ121_0846.
3) 2-Methylmaleate <=> D-erythro-3-Methylmalate. 2-Methylmaleate + H2O <=> D-erythro-3-Methylmalate (R03898, EC 4.2.1.35). Catalysed by 3-isopropylmalate/(R)-2-methylmalate dehydratase large subunit: SXYLSMQ121_0847; 3-isopropylmalate/(R)-2-methylmalate dehydratase small subunit: SXYLSMQ121_0846.
4) D-erythro-3-Methylmalate <=> 2-Oxobutanoate. 2-Oxobutanoate + CO2 + NADH + H+ <=> D-erythro-3-Methylmalate + NAD+ (R00994, EC 1.1.1.85). Catalysed by 3-isopropylmalate dehydrogenase: SXYLSMQ121_0848.

[Further reactions]
- Pyruvate => (S)-2-Acetolactate. (S)-2-Acetolactate + CO2 <=> 2 Pyruvate (R00226, EC 2.2.1.6). Catalysed by acetolactate synthase I/II/III large subunit: SXYLSMQ121_0852; acetolactate synthase I/III small subunit: SXYLSMQ121_0851.
- (S)-2-Acetolactate => (R)-Acetoin. (S)-2-Acetolactate <=> (R)-Acetoin + CO2 (R02948, EC 4.1.1.5). Catalysed by acetolactate decarboxylase: SXYLSMQ121_0425.
- Itaconate <=> Itaconyl-CoA. ATP + Itaconate + CoA <=> ADP + Orthophosphate + Itaconyl-CoA (R02404, EC 6.2.1.5). Catalysed by succinyl-CoA synthetase alpha subunit: SXYLSMQ121_1558; succinyl-CoA synthetase beta subunit: SXYLSMQ121_1559.

The pathway described above: C5-Branched dibasic acid metabolism - Staphylococcus xylosus SMQ-121
KEGG pathway sxl00660
Class: Metabolism > Carbohydrate metabolism
